1986146.3 (emmamglass/ProbioticsAndWomensHealth): Porphyrin and chlorophyll metabolism
Organism: Desulfobulbus oralis
41 reactions and 49 genes.
The model file names no subsystems; reactions are grouped by the subsystem or pathway that their identifiers have in BiGG, VMH, KEGG or MetaCyc, so a group may be only a fragment of its pathway.
Gene identifiers with a prefix, such as bpl:BURPS1106A_1037, appear to be sequence matches in KEGG and can belong to other species.

reaction | equation | compartment | EC | gene rule | PMID
CobT | Nicotinate ribonucleotide + Dimethylbenzimidazole <=> Niacin + alpha-Ribazole 5'-phosphate + H+ | cytosol | 2.4.2.21 | bpl:BURPS1106A_1037 or bpsa:BBU_1201 or amu:Amuc_1681 or deo:CAY53_03530 | -
alpha-ribazole 5-phosphate phosphatase | H2O + alpha-Ribazole 5'-phosphate => alpha-Ribazole + Phosphate | cytosol | 3.1.3.73 | des:DSOUD_0616 or deo:CAY53_00735 or thep:DYI95_010310 | -
Cobs | Adenosylcobinamide-GDP + alpha-Ribazole <=> H+ + GMP + Calomide | cytosol | 2.7.8.26 | deo:CAY53_00740 or deo:CAY53_01780 | -
Atp:Cob(I)Alamin Co-Beta-Adenosyltransferase | Cbl + ATP <=> Calomide + Triphosphate | cytosol | 2.5.1.17 | tto:Thethe_02117 or deo:CAY53_09335 or deo:CAY53_02645 | -
ATP:cobinamide Cobeta-adenosyltransferase | Cobinamide + ATP <=> Triphosphate + Adenosyl cobinamide | cytosol | 2.5.1.17 | tto:Thethe_02117 or deo:CAY53_09335 or deo:CAY53_02645 | -
ATP:cob(I)yrinic acid-a,c-diamide Cobeta-adenosyltransferase | Cob(I)yrinate diamide + ATP <=> Adenosyl cobyrinate diamide + Triphosphate | cytosol | 2.5.1.17 | tto:Thethe_02117 or deo:CAY53_09335 or deo:CAY53_02645 | -
adenosylcobyric acid synthase (glutamine-hydrolysing) | 4 H2O + 4 ATP + 4 L-Glutamine + Adenosyl cobyrinate diamide <=> Adenosylcobyric acid + 4 ADP + 4 Phosphate + 4 L-Glutamate + 4 H+ | cytosol | 6.3.5.10 | deo:CAY53_01765 | -
Cobyrinate:L-Glutamine Amido-Ligase (Adp-Forming) | Cobyrinate + 2 H2O + 2 ATP + 2 L-Glutamine <=> Cob(II)yrinate diamide + 2 ADP + 2 Phosphate + 2 L-Glutamate + 2 H+ | cytosol | 6.3.5.11 | deo:CAY53_09570 or deo:CAY53_05230 | -
rxn06887 | Hydrogenobyrinate + 2 H2O + 2 ATP + 2 L-Glutamine <=> Hydrogenobyrinate diamide + 2 ADP + 2 Phosphate + 2 L-Glutamate + 2 H+ | cytosol | 6.3.5.9 | deo:CAY53_09570 or deo:CAY53_05230 | -
Hydrogenobyrinic-Acid-A,C-Diamide:Cobalt Cobalt-Ligase (Adp-Forming) | H2O + ATP + Co2+ + Hydrogenobyrinate diamide <=> ADP + Phosphate + 5 H+ + Cob(II)yrinate diamide | cytosol | 6.6.1.2 | dej:AWY79_08885 | -
Adenosylcobinamide-Phosphate Synthase | (R)-1-Aminopropan-2-yl phosphate + ATP + Adenosylcobyric acid <=> Adenosyl cobinamide phosphate + ADP + Phosphate + H+ | cytosol | 6.3.1.10 | deo:CAY53_01770 | -
rxn04413 | GTP + Adenosyl cobinamide <=> GDP + H+ + Adenosyl cobinamide phosphate | cytosol | 2.7.1.156 | deo:CAY53_00745 | -
Adenosyl cobinamide phosphate guanyltransferase | GTP + Adenosyl cobinamide phosphate <=> Adenosylcobinamide-GDP + PPi | cytosol | 2.7.7.62 | deo:CAY53_00745 | -
Adenosyl cobinamide kinase | Adenosyl cobinamide + ATP <=> Adenosyl cobinamide phosphate + ADP + H+ | cytosol | 2.7.1.156 | deo:CAY53_00745 | -
adenosylcobyric acid:(R)-1-aminopropan-2-ol ligase (ADP-forming) | 1-Aminopropan-2-ol + ATP + Adenosylcobyric acid <=> ADP + Phosphate + H+ + Adenosyl cobinamide | cytosol | 6.3.1.10 | deo:CAY53_01770 | -
S-Adenosyl-L-Methionine:1-Precorrin-6Y C5,15-Methyltransferase (C-12-Decarboxylating) | Precorrin 6B + 2 S-Adenosyl-L-methionine <=> Precorrin 8 + CO2 + 2 S-Adenosyl-homocysteine + 2 H+ | cytosol | 2.1.1.132 | deo:CAY53_05215 | -
S-Adenosyl-L-Methionine:Cobalt-Precorrin-5B (C1)-Methyltransferase | Cobalt-precorrin 5B + S-Adenosyl-L-methionine <=> Cobalt-precorrin 6 + S-Adenosyl-homocysteine + H+ | cytosol | 2.1.1.195 | deo:CAY53_05220 or fpra:CG447_11805 or pth:PTH_0951 | -
S-adenosyl-L-methionine:precorrin-4 C11 methyltransferase | Precorrin 4 + S-Adenosyl-L-methionine <=> Precorrin 5 + S-Adenosyl-homocysteine + H+ | cytosol | 2.1.1.133 | deo:CAY53_05205 | -
Precorrin-4 C11-Methyltransferase | Cobalt-precorrin 4 + S-Adenosyl-L-methionine <=> S-Adenosyl-homocysteine + Cobalt-precorrin 5 | cytosol | 2.1.1.133 | deo:CAY53_05205 | -
Uroporphyrinogen Methyltransferase | UroporphyrinogenIII + 2 S-Adenosyl-L-methionine <=> 2 S-Adenosyl-homocysteine + H+ + Precorrin 2 | cytosol | 2.1.1.107 | metx:A3862_19300 or deo:CAY53_00475 | -
S-Adenosyl-L-methionine:precorrin-4 C20-methyltransferase | S-Adenosyl-L-methionine + Precorrin 2 <=> Precorrin 3A + S-Adenosyl-homocysteine + H+ | cytosol | 2.1.1.130 | deo:CAY53_05210 | -
S-adenosyl-L-methionine:cobalt-factor-II C20-methyltransferase | Cobalt-precorrin 2 + S-Adenosyl-L-methionine <=> Cobalt-factor III + S-Adenosyl-homocysteine + H+ | cytosol | 2.1.1.151 | deo:CAY53_05210 | -
S-Adenosyl-L-methionine:precorrin-3B C17-methyltransferase | Precorrin 3B + S-Adenosyl-L-methionine <=> Precorrin 4 + S-Adenosyl-homocysteine + 2 H+ | cytosol | 2.1.1.131 | deo:CAY53_05195 | -
precorrin-3B C17-methyltransferase | Cobalt-precorrin 3 + S-Adenosyl-L-methionine <=> Cobalt-precorrin 4 + S-Adenosyl-homocysteine + H+ | cytosol | 2.1.1.131 | deo:CAY53_05195 | -
Precorrin 5 <=> Precorrin 6X | H2O + S-Adenosyl-L-methionine + Precorrin 5 <=> Precorrin 6A + S-Adenosyl-homocysteine + Acetate + 2 H+ | cytosol | 2.1.1.152 | deo:CAY53_08560 | -
S-Adenosyl-L-methionine:uroporphyrin-III C-methyltransferase | Precorrin 2 + NAD <=> Sirohydrochlorin + NADH + 2 H+ | cytosol | 1.3.1.76 | metx:A3862_19300 or deo:CAY53_09790 | -
Sirohydrochlorin Ferrochelatase | Sirohydrochlorin + Fe2+ <=> Siroheme + 2 H+ | cytosol | 4.99.1.4 | metx:A3862_19300 or deo:CAY53_09790 | -
Anaerobic Cobalt Chelatase | Co2+ + Sirohydrochlorin <=> 2 H+ + Cobalt-precorrin 2 | cytosol | 4.99.1.3 | deo:CAY53_08680 or dpr:Despr_3029 or kal:KALB_1452 or deo:CAY53_01050 | -
Cobalt-Precorrin5A Hydrolase | Cobalt-precorrin 5 + H2O <=> Acetaldehyde + H+ + Cobalt-precorrin 5B | cytosol | 3.7.1.12 | deo:CAY53_05200 or vta:B1452 | -
Precorrin 8X 11,12-methylmutase | 3 H+ + Precorrin 8 <=> Hydrogenobyrinate | cytosol | 5.4.1.2, 5.4.99.61 | deo:CAY53_05225 | -
(S)-4-Amino-5-oxopentanoate 4,5-aminomutase | L-Glutamate1-semialdehyde <=> 5-Aminolevulinate | cytosol | 5.4.3.8 | deo:CAY53_04540 or snr:SNOUR_37845 | -
5-Aminolevulinate hydro-lyase(adding 5-aminolevulinate and | 2 5-Aminolevulinate => Porphobilinogen + 2 H2O + H+ | cytosol | 4.2.1.24 | deo:CAY53_05930 | -
(4-[2-carboxyethyl]-3-[carboxymethyl]pyrrol-2-yl)methyltransferase (hydrolysing) | H2O + 4 Porphobilinogen => Hydroxymethylbilane + 4 NH3 | cytosol | 2.5.1.61, 4.3.1.8 | deo:CAY53_00480 | -
Hydroxymethylbilane hydro-lyase(cyclizing) | Hydroxymethylbilane <=> H2O + UroporphyrinogenIII | cytosol | 4.2.1.75 | deo:CAY53_00475 | -
Uroporphyrinogen Iii Decarboxylase | 4 H+ + UroporphyrinogenIII => 4 CO2 + CoproporphyrinogenIII | cytosol | 4.1.1.37 | deo:CAY53_02465 or deo:CAY53_04995 | -
Coproporphyrinogen-Iii:S-Adenosyl-L-Methionine Oxidoreductase(Decarboxylating) | 2 S-Adenosyl-L-methionine + CoproporphyrinogenIII <=> ProtoporphyrinogenIX + 2 5'-Deoxyadenosine + 2 CO2 + 2 L-Methionine | cytosol | 1.3.98.3, 1.3.99.22 | leo:AMK43_01805 or csr:Cspa_c34350 or dsf:UWK_01114 | -
Protoporphyrinogen Oxidase (Ppox) | 3 O2 + 2 ProtoporphyrinogenIX <=> 6 H2O + 2 Protoporphyrin | cytosol | 1.3.3.4 | deo:CAY53_01910 | -
FCLT | Protoporphyrin + Fe2+ <=> Heme + 2 H+ | cytosol | 4.99.1.1 | deo:CAY53_00550 | -
Magnesium-protoporphyrin IX chelatase | Mg + H2O + ATP + Protoporphyrin <=> Mg-protoporphyrin IX + ADP + Phosphate + 3 H+ | cytosol | 6.6.1.1 | mka:MK0192 or suam:BOO69_19460 | -
RXN-10642 | UroporphyrinogenI + 4 H+ => CoproporphyrinogenI + 4 CO2 | cytosol | 4.1.1.37 | deo:CAY53_02465 or deo:CAY53_04995 | -
precorrin-8X methylmutase | Cobalt-precorrin 8 <=> H+ + Cobyrinate | cytosol | 5.4.1.2, 5.4.99.60 | deo:CAY53_05225 | -

Genes: leo:AMK43_01805, csr:Cspa_c34350, dsf:UWK_01114, deo:CAY53_00550, bpl:BURPS1106A_1037, bpsa:BBU_1201, amu:Amuc_1681, deo:CAY53_03530, deo:CAY53_05220, fpra:CG447_11805, pth:PTH_0951, deo:CAY53_05200, vta:B1452, deo:CAY53_05215, mka:MK0192, suam:BOO69_19460, deo:CAY53_01910, des:DSOUD_0616, deo:CAY53_00735, thep:DYI95_010310, tto:Thethe_02117, deo:CAY53_09335, deo:CAY53_02645, deo:CAY53_09570, deo:CAY53_05230, deo:CAY53_05930, deo:CAY53_05205, deo:CAY53_04540, snr:SNOUR_37845, metx:A3862_19300, deo:CAY53_09790, deo:CAY53_00475, deo:CAY53_00740, deo:CAY53_01780, deo:CAY53_05210, deo:CAY53_08680, dpr:Despr_3029, kal:KALB_1452, deo:CAY53_01050, deo:CAY53_01765, deo:CAY53_01770, deo:CAY53_00745, deo:CAY53_05195, deo:CAY53_02465, deo:CAY53_04995, deo:CAY53_08560, deo:CAY53_00480, dej:AWY79_08885, deo:CAY53_05225